# Protein modification > phosphorylation > CAMK protein kinase superfamily > protein kinase (PEPRK)

Organism: Lotus japonicus
Source: MapMan bin assignment (MapMan store resource 543)

Genes assigned to this bin (3):
- lotjagi5g1v0305100
- lotjagi2g1v0150900
- lotjagi1g1v0342200

Identifier: 18.4.5.6
Parent bin: Protein modification > phosphorylation > CAMK protein kinase superfamily
